Pathway: Arachidonic acid metabolism - Rhopalosiphum maidis (corn leaf aphid)
KEGG pathway rmd00590
Organism: Rhopalosiphum maidis (corn leaf aphid) (Eukaryotes > Animals > Insects > other Insecta)
Projected from a reference pathway through KEGG orthologs, so not all of it need apply to this organism.
Class: Metabolism > Lipid metabolism

## Reactions
* Phosphatidylcholine <=> Arachidonate. Phosphatidylcholine + H2O <=> 1-Acyl-sn-glycero-3-phosphocholine + Arachidonate (R01317, EC 3.1.1.4). Catalysed by secretory phospholipase A2: 113550922, GIIIspla2 (113551652), 113557098; phospholipase B1, membrane-associated: 113557050; calcium-independent phospholipase A2: iPLA2-VIA (113560473).
* Prostaglandin F2alpha => 15-Keto-prostaglandin F2alpha. Prostaglandin F2alpha + NAD+ <=> 15-Keto-prostaglandin F2alpha + NADH + H+ (R02683, EC 1.1.1.141). Catalysed by 15-hydroxyprostaglandin dehydrogenase (NAD): 113548931, 113551171, 113560746.
* Prostaglandin H2 <=> Prostaglandin E2 (R02265, EC 5.3.99.3). Catalysed by microsomal prostaglandin-E synthase 2: Su(P) (113561207); cytosolic prostaglandin-E synthase: 113548456.
* Prostaglandin E2 => (5Z,13E)-11alpha-Hydroxy-9,15-dioxoprost-5,13-dienoate. Prostaglandin E2 + NAD+ <=> (5Z,13E)-11alpha-Hydroxy-9,15-dioxoprost-5,13-dienoate + NADH + H+ (R02580, EC 1.1.1.141). Catalysed by 15-hydroxyprostaglandin dehydrogenase (NAD): 113548931, 113551171, 113560746.
* (5Z,13E)-11alpha-Hydroxy-9,15-dioxoprost-5,13-dienoate => (5Z)-11alpha-Hydroxy-9,15-dioxoprostanoate. (5Z)-11alpha-Hydroxy-9,15-dioxoprostanoate + NAD+ <=> (5Z,13E)-11alpha-Hydroxy-9,15-dioxoprost-5,13-dienoate + NADH + H+ (R04556, EC 1.3.1.48). Catalysed by prostaglandin reductase 1: 113551868.
* (5Z,13E)-11alpha-Hydroxy-9,15-dioxoprost-5,13-dienoate => (5Z)-11alpha-Hydroxy-9,15-dioxoprostanoate. (5Z)-11alpha-Hydroxy-9,15-dioxoprostanoate + NADP+ <=> (5Z,13E)-11alpha-Hydroxy-9,15-dioxoprost-5,13-dienoate + NADPH + H+ (R04557, EC 1.3.1.48). Catalysed by prostaglandin reductase 1: 113551868.
* Prostaglandin E2 => Prostaglandin F2alpha. Prostaglandin F2alpha + NADP+ <=> Prostaglandin E2 + NADPH + H+ (R02581, EC 1.1.1.184, 1.1.1.189). Catalysed by carbonyl reductase 1: 113552883.
* Prostaglandin H2 <=> Prostaglandin D2 (R02266, EC 5.3.99.2). Catalysed by prostaglandin-H2 D-isomerase / glutathione transferase: 113559315, 113550719, 113559431.
* Leukotriene A4 => Leukotriene B4. Leukotriene A4 + H2O <=> Leukotriene B4 (R03057, EC 3.3.2.6). Catalysed by leukotriene-A4 hydrolase: 113552951.
* Leukotriene B4 => 12-Keto-leukotriene B4. Leukotriene B4 + NAD+ <=> 12-Keto-leukotriene B4 + H+ + NADH (R03863, EC 1.3.1.48). Catalysed by prostaglandin reductase 1: 113551868.
* Leukotriene B4 => 12-Keto-leukotriene B4. Leukotriene B4 + NADP+ <=> 12-Keto-leukotriene B4 + H+ + NADPH (R03864, EC 1.3.1.48). Catalysed by prostaglandin reductase 1: 113551868.
* Leukotriene C4 => Leukotriene D4. Leukotriene C4 + H2O <=> Leukotriene D4 + L-Glutamate (R09875, EC 3.4.19.14). Catalysed by gamma-glutamyltranspeptidase / glutathione hydrolase / leukotriene-C4 hydrolase: 113551953, 113553376, 113551430, 113553098, 113553809, 113552110.

## Compounds on the reference map, across all species
Phosphatidylcholine; Arachidonate; Prostaglandin H2; Prostaglandin E2; Prostaglandin F2alpha; Prostaglandin D2; Leukotriene A4; Prostaglandin I2; Leukotriene B4; Leukotriene C4; Thromboxane A2; 20-Hydroxyleukotriene E4; 15-OxoETE; (5Z)-11alpha-Hydroxy-9,15-dioxoprostanoate; (5Z,13E)-11alpha-Hydroxy-9,15-dioxoprost-5,13-dienoate; (15S)-15-Hydroxy-5,8,11-cis-13-trans-eicosatetraenoate; (5Z,13E)-9alpha-Hydroxy-11,15-dioxoprosta-5,13-dienoate; 5(S)-HETE; 8(R)-HPETE; (5Z,13E)-6,9alpha-Epoxy-11alpha-hydroxy-15-oxoprosta-5,13-dienoate; 20-OH-Leukotriene B4; 5(S)-HPETE; 12-Keto-leukotriene B4; 20-COOH-Leukotriene B4; Leukotriene D4; Leukotriene E4; Prostaglandin A2; Prostaglandin B2; Prostaglandin C2; Prostaglandin G2; Prostaglandin J2; Delta-12-Prostaglandin J2; 11-epi-Prostaglandin F2alpha; 15-Keto-prostaglandin F2alpha; 6-Keto-prostaglandin F1alpha; 6-Keto-prostaglandin E1; Thromboxane B2; 11-Dehydro-thromboxane B2; 12(S)-HPETE; 15(S)-HPETE; Lipoxin A4; Lipoxin B4; Leukotriene F4; 9,11,15-Trihydroxy-prosta-5,13-dien-1-oic acid; 15-Deoxy-Delta12,14-PGJ2; 5-OxoETE; 20-HETE; 19(S)-HETE; 5,6-EET; 8,9-EET; 11,12-EET; 14,15-EET; 5,6-DHET; 8,9-DHET; 11,12-DHET; 14,15-DHET; 8(S)-HETE; 12(S)-HETE; 16(R)-HETE; 9(S)-HETE; 11(R)-HETE; 15H-11,12-EETA; 11,12,15-THETA; 2,3-Dinor-8-iso prostaglandin F2alpha; 2,3-Dinor-8-iso prostaglandin F1alpha; 12-OxoETE; Hepoxilin A3; Trioxilin A3; Hepoxilin B3; Trioxilin B3; 12(R)-HPETE; 11H-14,15-EETA; 11,14,15-THETA; 5,6-Epoxytetraene; 11(R)-HPETE; 9(S)-HPETE; 12(R)-HETE; 8(S)-HPETE; 8(R)-HETE
